One subsystem of EMBL GEMs Helicobacter jaachi MIT 09 6949, a genome-scale metabolic model of Helicobacter jaachi MIT 09 6949: 8 reactions and 5 genes.
The model file names no subsystems; reactions are grouped by the subsystem or pathway that their identifiers have in BiGG, VMH, KEGG or MetaCyc, so a group may be only a fragment of its pathway.

reaction | equation | compartment | EC | gene rule | PMID
Glycolaldehyde dehydrogenase | Glycolaldehyde + H2O + Nicotinamide adenine dinucleotide => Glycolate + 2 H+ + Nicotinamide adenine dinucleotide - reduced | cytosol | 1.2.1.21 | - | -
2-amino-4-hydroxy-6-hydroxymethyldihydropteridine diphosphokinase | ATP + 2 Amino 4 hydroxy 6 hydroxymethyl 7 8 dihydropteridine => AMP + H+ + 2 Amino 4 hydroxy 6 hydroxymethyl 7 8 dihydropteridine diphosphate | cytosol | - | WP_034355312.1 | -
Dihydropteroate synthase | 4-Aminobenzoate + 2 Amino 4 hydroxy 6 hydroxymethyl 7 8 dihydropteridine diphosphate => Dihydropteroate + Diphosphate | cytosol | 2.5.1.15 | WP_034353128.1 | -
Methylenetetrahydrofolate dehydrogenase (NADP) | 5,10-Methylenetetrahydrofolate + Nicotinamide adenine dinucleotide phosphate <=> 5,10-Methenyltetrahydrofolate + Nicotinamide adenine dinucleotide phosphate - reduced | cytosol | 1.5.1.5 | WP_034354542.1 | -
Methenyltetrahydrofolate cyclohydrolase | H2O + 5,10-Methenyltetrahydrofolate <=> 10-Formyltetrahydrofolate + H+ | cytosol | 3.5.4.9 | WP_034354542.1 | -
Formyltetrahydrofolate deformylase | 10-Formyltetrahydrofolate + H2O => Formate + H+ + 5,6,7,8-Tetrahydrofolate | cytosol | 3.5.1.10 | WP_034355291.1 | -
Formate-tetrahydrofolate ligase | ATP + Formate + 5,6,7,8-Tetrahydrofolate => 10-Formyltetrahydrofolate + ADP + Phosphate | cytosol | 6.3.4.3 | WP_034354542.1 | -
5 10 methylenetetrahydrofolatereductase  NADPH | 2 H+ + 5,10-Methylenetetrahydrofolate + Nicotinamide adenine dinucleotide phosphate - reduced => 5-Methyltetrahydrofolate + Nicotinamide adenine dinucleotide phosphate | cytosol | 1.5.1.20 | WP_034352140.1 | -

Genes: WP_034353128.1, WP_034355291.1, WP_034354542.1, WP_034355312.1, WP_034352140.1

Subsystem: Folate Metabolism